A KEGG organism pathway
Organism: Megalopta genalis (Eukaryotes > Animals > Insects > Hymenoptera)
Projected from a reference pathway through KEGG orthologs, so not all of it need apply to this organism.

Reaction sequence 1:
1. sn-Glycerol 3-phosphate => 1-Acyl-sn-glycerol 3-phosphate. sn-Glycerol 3-phosphate + Acyl-CoA <=> 1-Acyl-sn-glycerol 3-phosphate + CoA (R00851, EC 2.3.1.15). Catalysed by glycerol-3-phosphate O-acyltransferase 1/2: mino (117218145); glycerol-3-phosphate O-acyltransferase 3/4: Gpat4 (117219533).
2. 1-Acyl-sn-glycerol 3-phosphate => Phosphatidate. Phosphatidate + CoA <=> 1-Acyl-sn-glycerol 3-phosphate + Acyl-CoA (R02241, EC 2.3.1.51). Catalysed by lysophosphatidate acyltransferase: Agpat1 (117221178); lysocardiolipin and lysophospholipid acyltransferase: 117221161; lysophospholipid acyltransferase 1/2: oys (117223004); lysophosphatidic acid acyltransferase / lysophosphatidylinositol acyltransferase: 117217718.
3. Phosphatidate => 1,2-Diacyl-sn-glycerol. Phosphatidate + H2O <=> 1,2-Diacyl-sn-glycerol + Orthophosphate (R02239, EC 3.1.3.4). Catalysed by phospholipid phosphatase: 117219421, wun (117225650); phosphatidate phosphatase LPIN: Lpin (117223358); diacylglycerol diphosphate phosphatase / phosphatidate phosphatase: 117221112, 117228231.
4. 1,2-Diacyl-sn-glycerol => Triacylglycerol. Triacylglycerol + CoA <=> 1,2-Diacyl-sn-glycerol + Acyl-CoA (R02251, EC 2.3.1.20). Catalysed by diacylglycerol O-acyltransferase 1: mdy (117224602).

Reaction sequence 2:
1. Triacylglycerol => 1,2-Diacyl-sn-glycerol. Triacylglycerol + H2O <=> 1,2-Diacyl-sn-glycerol + Fatty acid (R02250, EC 3.1.1.3). Catalysed by pancreatic triacylglycerol lipase: 117218310, 117221006, 117227106; pancreatic lipase-related protein 1: 117221007; patatin-like phospholipase domain-containing protein 2: bmm (117217515).
2. 1,2-Diacyl-sn-glycerol => 1-Acylglycerol. 1,2-Diacyl-sn-glycerol + H2O <=> 1-Acylglycerol + Fatty acid (R02687, EC 3.1.1.3). Catalysed by pancreatic triacylglycerol lipase: 117218310, 117221006, 117227106; pancreatic lipase-related protein 1: 117221007; patatin-like phospholipase domain-containing protein 2: bmm.
3. 1-Acylglycerol => Glycerol. 1-Acylglycerol + H2O <=> Glycerol + Fatty acid (R01351, EC 3.1.1.23). Catalysed by abhydrolase domain-containing protein 16A: 117228706.

Further reactions:
* Glycerol => sn-Glycerol 3-phosphate. ATP + Glycerol <=> ADP + sn-Glycerol 3-phosphate (R00847, EC 2.7.1.30). Catalysed by glycerol kinase: 117219120, 117221594, Gk1 (117222354).
* 1-Acylglycerol => 1-Acyl-sn-glycerol 3-phosphate. ATP + 1-Acylglycerol <=> ADP + 1-Acyl-sn-glycerol 3-phosphate (R02757, EC 2.7.1.94). Catalysed by acylglycerol kinase: Mulk (117220881).
* 1-Acylglycerol => 1,2-Diacyl-sn-glycerol. Acyl-CoA + 1-Acylglycerol <=> CoA + 1,2-Diacyl-sn-glycerol (R03755, EC 2.3.1.22). Catalysed by 2-acylglycerol O-acyltransferase 1: 117222275; DGAT1/2-independent enzyme synthesizing storage lipids: 117218441.
* 1,2-Diacyl-sn-glycerol => Phosphatidate. ATP + 1,2-Diacyl-sn-glycerol <=> ADP + Phosphatidate (R02240, EC 2.7.1.107). Catalysed by diacylglycerol kinase (ATP): rdgA (117217376), 117219905, Dgkepsilon (117222723), 117222751.
* 1-Acylglycerol => 1,2-Diacyl-sn-glycerol. 2,3-Dehydroacyl-CoA + 1-Acylglycerol <=> CoA + 1,2-Diacyl-sn-glycerol (R03756, EC 2.3.1.22). Catalysed by 2-acylglycerol O-acyltransferase 1: 117222275; DGAT1/2-independent enzyme synthesizing storage lipids: 117218441.
* Glycerone => Glycerone phosphate. ATP + Glycerone <=> ADP + Glycerone phosphate (R01011, EC 2.7.1.29). Catalysed by triose/dihydroxyacetone kinase / FAD-AMP lyase (cyclizing): 117228052.
* Glycerol <=> D-Glyceraldehyde. Glycerol + NAD+ <=> D-Glyceraldehyde + NADH + H+ (R01036, EC 1.1.1.21). Catalysed by aldehyde reductase: 117219697, 117219698, 117222803.
* D-Glyceraldehyde <=> D-Glycerate. D-Glyceraldehyde + NAD+ + H2O <=> D-Glycerate + NADH + H+ (R01752, EC 1.2.1.3). Catalysed by aldehyde dehydrogenase (NAD+): Aldh (117221988), 117223974; aldehyde dehydrogenase family 7 member A1: Aldh7A1 (117223838).
* D-Glycerate => 2-Phospho-D-glycerate. D-Glycerate + ATP <=> 2-Phospho-D-glycerate + ADP (R08572, EC 2.7.1.165). Catalysed by glycerate 2-kinase: 117217667, 117226659.
* Glycerol <=> D-Glyceraldehyde. Glycerol + NADP+ <=> D-Glyceraldehyde + NADPH + H+ (R01041, EC 1.1.1.2, 1.1.1.21). Catalysed by alcohol dehydrogenase (NADP+): 117221380, 117226642; aldehyde reductase: 117219697, 117219698, 117222803.

This pathway is Glycerolipid metabolism - Megalopta genalis.
KEGG pathway mgen00561
Class: Metabolism > Lipid metabolism

Modules complete in this genome:
* Acylglycerol degradation (M00098)
* Triacylglycerol biosynthesis (M00089)
